Pathway: Biosynthesis of unsaturated fatty acids - Dyadobacter fanqingshengii
KEGG pathway dfq01040
Organism: Dyadobacter fanqingshengii (Prokaryotes > Bacteria > Bacteroidota > Dyadobacter)
Genes are placed on KEGG's reference pathway by orthology. The organism may not use every step.
Class: Metabolism > Lipid metabolism

## Reactions
Palmitoyl-CoA => Hexadecanoic acid. Palmitoyl-CoA + H2O <=> CoA + Hexadecanoic acid (R01274, EC 3.1.2.2, 3.1.2.-). Catalysed by acyl-CoA thioesterase I: NFI81_10760.
Octadecanoyl-[acyl-carrier protein] => Oleoyl-[acyl-carrier protein]. Octadecanoyl-[acyl-carrier protein] + 2 Reduced ferredoxin + Oxygen + 2 H+ <=> Oleoyl-[acyl-carrier protein] + 2 Oxidized ferredoxin + 2 H2O (R03370, EC 1.14.19.2). Catalysed by acyl-[acyl-carrier protein] desaturase: NFI81_10850.
Stearoyl-CoA => Oleoyl-CoA. Stearoyl-CoA + 2 Ferrocytochrome b5 + Oxygen + 2 H+ <=> Oleoyl-CoA + 2 Ferricytochrome b5 + 2 H2O (R02222, EC 1.14.19.1). Catalysed by stearoyl-CoA desaturase (Delta-9 desaturase): NFI81_07045.
Palmitoyl-CoA => Palmitoleoyl-CoA. Palmitoyl-CoA + 2 Ferrocytochrome b5 + Oxygen + 2 H+ <=> Palmitoleoyl-CoA + 2 Ferricytochrome b5 + 2 H2O (R12173, EC 1.14.19.1). Catalysed by stearoyl-CoA desaturase (Delta-9 desaturase): NFI81_07045.
